Pathway: Glycolysis / Gluconeogenesis - Corynebacterium lujinxingii
KEGG pathway cluj00010
Organism: Corynebacterium lujinxingii (Prokaryotes > Bacteria > Actinomycetota > Corynebacterium)
Derived from the reference map by orthology, which does not show that the pathway is active here.
Class: Metabolism > Carbohydrate metabolism

Glycolysis (Embden-Meyerhof pathway), glucose => pyruvate (module M00001, complete in this genome):
(1) alpha-D-Glucose => alpha-D-Glucose 6-phosphate. ATP + alpha-D-Glucose <=> ADP + alpha-D-Glucose 6-phosphate (R01786, EC 2.7.1.2). Catalysed by glucokinase: IAU68_08055. Alternatively: Polyphosphate + alpha-D-Glucose <=> Polyphosphate + alpha-D-Glucose 6-phosphate (R02189, EC 2.7.1.63). Catalysed by polyphosphate glucokinase: IAU68_06690.
(2) alpha-D-Glucose 6-phosphate <=> D-Fructose 6-phosphate (R13199, EC 5.3.1.9). Catalysed by glucose-6-phosphate isomerase: pgi (IAU68_03075).
(3) D-Fructose 6-phosphate => D-Fructose 1,6-bisphosphate. ATP + D-Fructose 6-phosphate <=> ADP + D-Fructose 1,6-bisphosphate (R00756, EC 2.7.1.11). Catalysed by ATP-dependent phosphofructokinase / diphosphate-dependent phosphofructokinase: IAU68_05080.
(4) D-Fructose 1,6-bisphosphate <=> Glycerone phosphate + D-Glyceraldehyde 3-phosphate (R01068, EC 4.1.2.13). Catalysed by fructose-bisphosphate aldolase, class II: fbaA (IAU68_10245).
(5) Glycerone phosphate <=> D-Glyceraldehyde 3-phosphate. D-Glyceraldehyde 3-phosphate <=> Glycerone phosphate (R01015, EC 5.3.1.1). Catalysed by triosephosphate isomerase (TIM): IAU68_06215.
(6) D-Glyceraldehyde 3-phosphate <=> 3-Phospho-D-glyceroyl phosphate. D-Glyceraldehyde 3-phosphate + Orthophosphate + NAD+ <=> 3-Phospho-D-glyceroyl phosphate + NADH + H+ (R01061, EC 1.2.1.12). Catalysed by glyceraldehyde 3-phosphate dehydrogenase (phosphorylating): IAU68_03380, gap (IAU68_06225).
(7) 3-Phospho-D-glyceroyl phosphate <=> 3-Phospho-D-glycerate. ATP + 3-Phospho-D-glycerate <=> ADP + 3-Phospho-D-glyceroyl phosphate (R01512, EC 2.7.2.3). Catalysed by phosphoglycerate kinase: IAU68_06220.
(8) 3-Phospho-D-glycerate <=> 2-Phospho-D-glycerate. 2-Phospho-D-glycerate <=> 3-Phospho-D-glycerate (R01518, EC 5.4.2.11). Catalysed by 2,3-bisphosphoglycerate-dependent phosphoglycerate mutase: IAU68_01100.
(9) 2-Phospho-D-glycerate <=> Phosphoenolpyruvate. 2-Phospho-D-glycerate <=> Phosphoenolpyruvate + H2O (R00658, EC 4.2.1.11). Catalysed by enolase 1/2/3: eno (IAU68_08585).
(10) Phosphoenolpyruvate => Pyruvate. ATP + Pyruvate <=> ADP + Phosphoenolpyruvate (R00200, EC 2.7.1.40). Catalysed by pyruvate kinase: pyk (IAU68_07730).

Gluconeogenesis, oxaloacetate => fructose-6P (module M00003, complete in this genome):
(1) Oxaloacetate => Phosphoenolpyruvate. GTP + Oxaloacetate <=> GDP + Phosphoenolpyruvate + CO2 (R00431, EC 4.1.1.32). Catalysed by phosphoenolpyruvate carboxykinase (GTP): IAU68_10575. Alternatively: ITP + Oxaloacetate <=> IDP + Phosphoenolpyruvate + CO2 (R00726, EC 4.1.1.32). Catalysed by phosphoenolpyruvate carboxykinase (GTP): IAU68_10575.
(2) Phosphoenolpyruvate <=> 2-Phospho-D-glycerate. Reaction R00658 (eno), as in step 9 of module M00001.
(3) 2-Phospho-D-glycerate <=> 3-Phospho-D-glycerate. Reaction R01518 (IAU68_01100), as in step 8 of module M00001.
(4) 3-Phospho-D-glycerate <=> 3-Phospho-D-glyceroyl phosphate. Reaction R01512 (IAU68_06220), as in step 7 of module M00001.
(5) 3-Phospho-D-glyceroyl phosphate <=> D-Glyceraldehyde 3-phosphate. Reaction R01061 (IAU68_03380, gap), as in step 6 of module M00001.
(6) D-Glyceraldehyde 3-phosphate <=> Glycerone phosphate. Reaction R01015 (IAU68_06215), as in step 5 of module M00001.
(7) Glycerone phosphate + D-Glyceraldehyde 3-phosphate <=> D-Fructose 1,6-bisphosphate. Reaction R01068 (fbaA), as in step 4 of module M00001.
(8) D-Fructose 1,6-bisphosphate => D-Fructose 6-phosphate. D-Fructose 1,6-bisphosphate + H2O <=> D-Fructose 6-phosphate + Orthophosphate (R00762, EC 3.1.3.11). Catalysed by fructose-1,6-bisphosphatase II: glpX (IAU68_04050).

Pyruvate oxidation, pyruvate => acetyl-CoA (module M00307, complete in this genome):
(1) Pyruvate + Thiamin diphosphate => 2-(alpha-Hydroxyethyl)thiamine diphosphate. Pyruvate + Thiamin diphosphate <=> 2-(alpha-Hydroxyethyl)thiamine diphosphate + CO2 (R00014, EC 1.2.4.1, 4.1.1.1). Catalysed by pyruvate dehydrogenase E1 component: aceE (IAU68_08335); pyruvate decarboxylase: IAU68_09550.
(2) 2-(alpha-Hydroxyethyl)thiamine diphosphate + Enzyme N6-(lipoyl)lysine <=> [Dihydrolipoyllysine-residue acetyltransferase] S-acetyldihydrolipoyllysine + Thiamin diphosphate (R03270, EC 1.2.4.1). Catalysed by pyruvate dehydrogenase E1 component: aceE.
(3) [Dihydrolipoyllysine-residue acetyltransferase] S-acetyldihydrolipoyllysine <=> Acetyl-CoA + Enzyme N6-(dihydrolipoyl)lysine. Acetyl-CoA + Enzyme N6-(dihydrolipoyl)lysine <=> CoA + [Dihydrolipoyllysine-residue acetyltransferase] S-acetyldihydrolipoyllysine (R02569, EC 2.3.1.12). Catalysed by pyruvate dehydrogenase E2 component (dihydrolipoyllysine-residue acetyltransferase): sucB (IAU68_08145).
- Alternative to steps 1-3: Pyruvate => Acetyl-CoA. Pyruvate + CoA + NAD+ <=> Acetyl-CoA + CO2 + NADH + H+ (R00209, EC 1.2.1.104). Catalysed by pyruvate dehydrogenase E1 component: aceE; dihydrolipoyl dehydrogenase: lpdA (IAU68_01000); pyruvate dehydrogenase E2 component (dihydrolipoyllysine-residue acetyltransferase): sucB.
(4) Enzyme N6-(dihydrolipoyl)lysine <=> Enzyme N6-(lipoyl)lysine. Enzyme N6-(dihydrolipoyl)lysine + NAD+ <=> Enzyme N6-(lipoyl)lysine + NADH + H+ (R07618, EC 1.8.1.4). Catalysed by dihydrolipoyl dehydrogenase: lpdA.

Further reactions:
- beta-D-Glucose => beta-D-Glucose 6-phosphate. ATP + beta-D-Glucose <=> ADP + beta-D-Glucose 6-phosphate (R01600, EC 2.7.1.2). Catalysed by glucokinase: IAU68_08055.
- beta-D-Glucose => beta-D-Glucose 6-phosphate. Polyphosphate + beta-D-Glucose <=> Polyphosphate + beta-D-Glucose 6-phosphate (R02187, EC 2.7.1.63). Catalysed by polyphosphate glucokinase: IAU68_06690.
- alpha-D-Glucose 6-phosphate <=> beta-D-Glucose 6-phosphate (R02739, EC 5.3.1.9). Catalysed by glucose-6-phosphate isomerase: pgi.
- alpha-D-Glucose 6-phosphate <=> beta-D-Fructose 6-phosphate (R02740, EC 5.3.1.9). Catalysed by glucose-6-phosphate isomerase: pgi.
- D-Fructose 6-phosphate <=> D-Fructose 1,6-bisphosphate. Diphosphate + D-Fructose 6-phosphate <=> Orthophosphate + D-Fructose 1,6-bisphosphate (R00764, EC 2.7.1.90). Catalysed by ATP-dependent phosphofructokinase / diphosphate-dependent phosphofructokinase: IAU68_05080.
- 2-(alpha-Hydroxyethyl)thiamine diphosphate => Acetaldehyde. Acetaldehyde + Thiamin diphosphate <=> 2-(alpha-Hydroxyethyl)thiamine diphosphate (R00755, EC 4.1.1.1). Catalysed by pyruvate decarboxylase: IAU68_09550.
- (S)-Lactate <=> Pyruvate. (S)-Lactate + NAD+ <=> Pyruvate + NADH + H+ (R00703, EC 1.1.1.27). Catalysed by L-lactate dehydrogenase: IAU68_04710.
- D-Glucose 1-phosphate <=> alpha-D-Glucose 6-phosphate (R00959, EC 5.4.2.2). Catalysed by phosphoglucomutase: IAU68_09435.

Modules complete in this genome:
- Glycolysis, core module involving three-carbon compounds (M00002)
- Gluconeogenesis, oxaloacetate => fructose-6P (M00003)
- Glycolysis (Embden-Meyerhof pathway), glucose => pyruvate (M00001)
- Pyruvate oxidation, pyruvate => acetyl-CoA (M00307)
